Target: CA13
Organism: Homo sapiens
Evidence: text mining, prediction, high-throughput screens or automatic expansion of pathway diagrams; not curated as such by hand
Identifier: Q8N1Q1
Protein name: Carbonic anhydrase 13

Text-mined or predicted regulation:
1. Transcription factors without a cited paper, each regulates transcription of CA13: CEBPA, CTCF, E2F1, FOXA1, GATA3, PRDM14, SOX2 [PAZAR, DoRothEA confidence D]; FOS [JASPAR, PAZAR, DoRothEA confidence C]; RFX5 [ReMap, DoRothEA confidence D]; STAT1 [HOCOMOCO, PAZAR, DoRothEA confidence C]

Intercellular roles and location: intracellular, receptor